Inositol phosphate metabolism in Vibrio fluvialis PG41
Subsystem of AGORA2 Vibrio fluvialis PG41, a genome-scale metabolic model of Vibrio fluvialis PG41, version 2.01. It holds 3 reactions and 1 gene.

1. Myo-Inositol 1-Phosphatase, EC 3.1.3.25
   H2O + 1D-myo-inositol 1-phosphate(2-) -> myo-inositol + phosphate  (cytosol)
   Genes: g.210314.CDS.3642

2. Myo-Inositol 3-Phosphatase, EC 3.1.3.25
   H2O + 1D-myo-inositol 3-phosphate(2-) -> myo-inositol + phosphate  (cytosol)
   Genes: g.210314.CDS.3642

3. Myo-Inositol 4-Phosphatase, EC 3.1.3.25
   H2O + 1D-myo-inositol 4-phosphate(2-) -> myo-inositol + phosphate  (cytosol)
   Genes: g.210314.CDS.3642